EMBL GEMs Actinomadura oligospora ATCC 43269: Reactions with no subsystem
Organism: Actinomadura oligospora ATCC 43269
25 reactions and 18 genes.

reaction | equation | compartment | EC | gene rule | PMID
ASR2: Arsenate reductase (thioredoxin) | Arsenate + Reduced thioredoxin -> Arsenite + H2O + Oxidized thioredoxin | cytosol | 1.20.4.4 | WP_051466850.1 | -
CMLDC: 4 carboxymuconolactone decarboxylase | 4-Carboxymuconolactone -> CO2 + H+ + 5-Oxo-4,5-dihydrofuran-2-acetate | cytosol | 4.1.1.44 | WP_026414678.1 | -
CYSTS_2: Cystathionine b synthase | L-Homocysteine + L-Serine -> H2O + L Cystathionine | cytosol | - | - | -
CYSTGL_1: Cystathionine g lyase | H2O + L Cystathionine -> 2-Oxobutanoate + L-Cysteine + Ammonium | cytosol | - | WP_084336665.1 | -
CYSLY3: Cysteine lyase (nadph) | L-Cysteine + H+ + NADPH -> L-Alanine + Hydrogen sulfide + NADP+ | cytosol | - | WP_026415830.1 | -
Growth: Biomass reaction | 0.000215957 10-Formyltetrahydrofolate + 0.497466 L-Alanine + 0.000215957 S-Adenosyl-L-methionine + 0.286451 L-Arginine + 0.233442 L-Asparagine + 0.233442 L-Aspartate + 52.4155 ATP + 0.00504062 Calcium + 0.00504062 Chloride + 0.000557809 CoA + 9.68419e-05 Co2+ + 0.129292 CTP + 0.000686609 Cu2+ + 0.0886878 L-Cysteine + 0.0253397 DATP + 0.0261638 DCTP + 0.0261638 DGTP + 0.0253397 DTTP + 0.000215957 FAD + 0.00650293 Fe2+ + 0.00756142 Fe3+ + 0.254849 L-Glutamine + 0.254849 L-Glutamate + 0.59329 Glycine + 0.208303 GTP + 47.0666 H2O + 0.0917461 L-Histidine + 0.281354 L-Isoleucine + 0.189029 Potassium + 0.436303 L-Leucine + 0.332324 L-Lysine + 0.148832 L-Methionine + 0.00840103 Magnesium + 0.000215957 5,10-Methylenetetrahydrofolate + 0.000669178 Mn2+ + 9.68419e-05 Menaquinol 8 + 0.00177318 NAD+ + 0.000432883 NADP+ + 0.179414 L-Phenylalanine + 0.214074 L-Proline + 0.000215957 Pyridoxal 5'-phosphate + 0.000215957 Riboflavin + 0.208977 L-Serine + 0.004201 Sulfate + 0.000215957 5,6,7,8-Tetrahydrofolate + 0.000215957 Thiamine diphosphate + 0.245675 L-Threonine + 0.0550478 L-Tryptophan + 0.133541 L-Tyrosine + 0.0968419 Undecaprenyl-diphospho-N-acetylmuramoyl-(N-acetylglucosamine)-L-ala-D-glu-meso-2,6-diaminopimeloyl-D-ala-D-ala + 0.139553 UTP + 0.409798 L-Valine + 0.000330231 Zinc -> 52.2462 ADP + 52.2462 H+ + 52.242 Phosphate + 0.749462 Diphosphate | cytosol | - | - | -
ECOAH5_2: 3 hydroxyacyl CoA dehydratase  3 hydroxydodecanoyl CoA | (S)-3-Hydroxydodecanoyl-CoA <-> H2O + Trans Dodec 2 enoyl CoA | cytosol | - | WP_084338544.1 | -
FLDO: NAD(P)H-flavin oxidoreductase | Reduced FMN + NADP+ -> FMN + H+ + NADPH | cytosol | 1.5.1.39 | WP_051468774.1 | -
HACD1_2: 3 hydroxyacyl CoA dehydrogenase  acetoacetyl CoA | Acetoacetyl-CoA + H+ + NADH <-> NAD+ + S 3 Hydroxybutyryl CoA | cytosol | - | WP_051468500.1 | -
ECOAH1_2: 3 hydroxyacyl CoA dehydratase  3 hydroxybutanoyl CoA | S 3 Hydroxybutyryl CoA <-> Crotonoyl-CoA + H2O | cytosol | - | WP_084338544.1 | -
KARA1i: Acetohydroxy acid isomeroreductase | (S)-2-Acetolactate + H+ + NADPH -> (R)-2,3-Dihydroxy-3-methylbutanoate + NADP+ | cytosol | 1.1.1.86 | WP_026414722.1 | -
KAT2: 3-ketoacyl-CoA thiolase | 3-Oxohexanoyl-CoA + CoA -> Acetyl-CoA + Butanoyl-CoA | cytosol | 2.3.1.9 | WP_026415117.1 or WP_026415951.1 | -
HMGCOASi: Hydroxymethylglutaryl CoA synthase (ir) | Acetoacetyl-CoA + Acetyl-CoA + H2O -> CoA + H+ + Hydroxymethylglutaryl CoA | cytosol | 2.3.3.10 | - | -
KAT3: 3-ketoacyl-CoA thiolase | 3-Oxooctanoyl-CoA + CoA -> Acetyl-CoA + Hexanoyl-CoA (n-C6:0CoA) | cytosol | 2.3.1.9 | WP_026415117.1 or WP_026415951.1 | -
KAT4: 3-ketoacyl-CoA thiolase | 3-Oxodecanoyl-CoA + CoA -> Acetyl-CoA + Octanoyl-CoA (n-C8:0CoA) | cytosol | 2.3.1.9 | WP_026415117.1 or WP_026415951.1 | -
KAT5: 3-ketoacyl-CoA thiolase | 3-Oxododecanoyl-CoA + CoA -> Acetyl-CoA + Decanoyl-CoA (n-C10:0CoA) | cytosol | 2.3.1.9 | WP_026415117.1 or WP_026415951.1 | -
KAT6: 3-ketoacyl-CoA thiolase | 3-Oxotetradecanoyl-CoA + CoA -> Acetyl-CoA + Dodecanoyl-CoA (n-C12:0CoA) | cytosol | 2.3.1.9 | WP_026415117.1 or WP_026415951.1 | -
KAT7: 3-ketoacyl-CoA thiolase | 3-Oxohexadecanoyl-CoA + CoA -> Acetyl-CoA + Tetradecanoyl-CoA (n-C14:0CoA) | cytosol | 2.3.1.9 | WP_026415117.1 or WP_026415951.1 | -
NOX: NADH oxidase | H+ + NADH + O2 -> Hydrogen peroxide + NAD+ | cytosol | 1.6.3.3 | WP_026416627.1 and WP_051467935.1 | -
OP4ENH3 | H2O + 2-Oxopent-4-enoate -> 4-Hydroxy-2-oxopentanoate | cytosol | 4.2.1.80 | WP_084338344.1 | -
HOPNTAL3 | 4-Hydroxy-2-oxopentanoate -> Acetaldehyde + Pyruvate | cytosol | 4.1.3.39 | WP_026415060.1 | -
PGK_1: Phosphoglycerate kinase | 3-Phospho-D-glyceroyl phosphate + ADP <-> 3-Phospho-D-glycerate + ATP | cytosol | - | WP_026410845.1 | -
PGM_1: Phosphoglycerate mutase | 3-Phospho-D-glycerate <-> D-Glycerate 2-phosphate | cytosol | 5.4.2.12 | WP_051467766.1 | -
PPGKr | D-Glucose 6-phosphate + H2O -> D-Glucose + Phosphate | cytosol | 3.1.3.9 | WP_034485542.1 | -
PPTHpp: Phosphonate hydrogenase (periplasm) | H2O + Phosphonate -> H2 + Phosphate | periplasm | - | WP_026412643.1 | -

Genes: WP_051466850.1, WP_026414678.1, WP_026415830.1, WP_084336665.1, WP_084338544.1, WP_051468774.1, WP_051468500.1, WP_026415060.1, WP_026414722.1, WP_026415117.1, WP_026415951.1, WP_026416627.1, WP_051467935.1, WP_084338344.1, WP_026410845.1, WP_051467766.1, WP_034485542.1, WP_026412643.1